MapMan bin: Chromatin organisation > nucleosome remodeling > CHD chromatin remodeling activities
Species: Brassica oleracea
Database: MapMan bin assignment (PLAZA 5.0)
Identifier: 12.4.7
Parent bin: Chromatin organisation > nucleosome remodeling
Child terms with annotated genes: Chromatin organisation > nucleosome remodeling > CHD chromatin remodeling activities > CHD1-type chromatin remodeling factor (CHR5) (1); Chromatin organisation > nucleosome remodeling > CHD chromatin remodeling activities > CHD3-type chromatin remodeling factor (PKL/PKR) (3)

Chromatin organisation > nucleosome remodeling > CHD chromatin remodeling activities > CHD1-type chromatin remodeling factor (CHR5) (1):
BolC9t54126H

Chromatin organisation > nucleosome remodeling > CHD chromatin remodeling activities > CHD3-type chromatin remodeling factor (PKL/PKR) (3):
BolC1t00694H, BolC8t51453H, BolC9t55600H
